Lipoprotein biosynthesis (N-acyl transfer) in Paracidovorax avenae ATCC 19860

Class: Protein modification. Proteins placed by automatic annotation (unreviewed entries).

Member: apolipoprotein N-acyltransferase (EC 2.3.1.269). Genes: lnt (Acav_4054, F0Q4B4)
  N-terminal S-1,2-diacyl-sn-glyceryl-L-cysteinyl-[lipoprotein] + a glycerophospholipid = N-acyl-S-1,2-diacyl-sn-glyceryl-L-cysteinyl-[lipoprotein] + a 2-acyl-sn-glycero-3-phospholipid + H(+) [RHEA:48228]
